Dimethylallyl diphosphate biosynthesis in Anaeromicropila populeti

Class: Isoprenoid biosynthesis. Proteins placed by automatic annotation (unreviewed entries).

Sub-pathway: dimethylallyl diphosphate from (2E)-4-hydroxy-3-methylbutenyl diphosphate
Step 1 of 1: 4-hydroxy-3-methylbut-2-enyl diphosphate reductase (EC 1.17.7.4). Genes: ispH (SAMN05661086_02394, A0A1I6KG55)
  isopentenyl diphosphate + 2 oxidized [2Fe-2S]-[ferredoxin] + H2O = (2E)-4-hydroxy-3-methylbut-2-enyl diphosphate + 2 reduced [2Fe-2S]-[ferredoxin] + 2 H(+) [RHEA:24488]
  dimethylallyl diphosphate + 2 oxidized [2Fe-2S]-[ferredoxin] + H2O = (2E)-4-hydroxy-3-methylbut-2-enyl diphosphate + 2 reduced [2Fe-2S]-[ferredoxin] + 2 H(+) [RHEA:24825]
